Organism: Rahnella contaminans. Proteins placed by automatic annotation (unreviewed entries).

Sub-pathway: IMP from 5-formamido-1-(5-phospho-D-ribosyl)imidazole-4-carboxamide
Step 1 of 1: IMP cyclohydrolase (EC 3.5.4.10); phosphoribosylaminoimidazolecarboxamide formyltransferase (EC 2.1.2.3). Genes: purH (GW579_23510, A0A6M2BA84)
  IMP + H2O = 5-formamido-1-(5-phospho-D-ribosyl)imidazole-4-carboxamide [RHEA:18445]
  (6R)-10-formyltetrahydrofolate + 5-amino-1-(5-phospho-beta-D-ribosyl)imidazole-4-carboxamide = 5-formamido-1-(5-phospho-D-ribosyl)imidazole-4-carboxamide + (6S)-5,6,7,8-tetrahydrofolate [RHEA:22192]

Sub-pathway: N(1)-(5-phospho-D-ribosyl)glycinamide from 5-phospho-alpha-D-ribose 1-diphosphate
Step 1 of 2: amidophosphoribosyltransferase (EC 2.4.2.14). Genes: purF (GW579_07375, A0A6M2B3F6)
  5-phospho-beta-D-ribosylamine + L-glutamate + diphosphate = 5-phospho-alpha-D-ribose 1-diphosphate + L-glutamine + H2O [RHEA:14905]
Step 2 of 2: phosphoribosylamine--glycine ligase (EC 6.3.4.13). Genes: purD (GW579_23515, A0A6M2BB82)
  5-phospho-beta-D-ribosylamine + glycine + ATP = N(1)-(5-phospho-beta-D-ribosyl)glycinamide + ADP + phosphate + H(+) [RHEA:17453]

Sub-pathway: N(2)-formyl-N(1)-(5-phospho-D-ribosyl)glycinamide from N(1)-(5-phospho-D-ribosyl)glycinamide (10-formyl THF route)
Step 1 of 1: phosphoribosylglycinamide formyltransferase 1 (EC 2.1.2.2). Genes: purN (GW579_12645, A0A6M2B5F6)
  N(1)-(5-phospho-beta-D-ribosyl)glycinamide + (6R)-10-formyltetrahydrofolate = N(2)-formyl-N(1)-(5-phospho-beta-D-ribosyl)glycinamide + (6S)-5,6,7,8-tetrahydrofolate + H(+) [RHEA:15053]

Sub-pathway: N(2)-formyl-N(1)-(5-phospho-D-ribosyl)glycinamide from N(1)-(5-phospho-D-ribosyl)glycinamide (formate route)
Step 1 of 1: phosphoribosylglycinamide formyltransferase 2 (EC 6.3.1.21). Genes: purT (GW579_14715, A0A6M2B611)
  N(1)-(5-phospho-beta-D-ribosyl)glycinamide + formate + ATP = N(2)-formyl-N(1)-(5-phospho-beta-D-ribosyl)glycinamide + ADP + phosphate + H(+) [RHEA:24829]

Sub-pathway: 5-amino-1-(5-phospho-D-ribosyl)imidazole from N(2)-formyl-N(1)-(5-phospho-D-ribosyl)glycinamide
Step 1 of 2: phosphoribosylformylglycinamidine synthase (EC 6.3.5.3). Genes: purL (GW579_11955, A0A6M2B3J3)
  N(2)-formyl-N(1)-(5-phospho-beta-D-ribosyl)glycinamide + L-glutamine + ATP + H2O = 2-formamido-N(1)-(5-O-phospho-beta-D-ribosyl)acetamidine + L-glutamate + ADP + phosphate + H(+) [RHEA:17129]
Step 2 of 2: phosphoribosylformylglycinamidine cyclo-ligase (EC 6.3.3.1). Genes: purM (GW579_12650, A0A6M2B628)
  2-formamido-N(1)-(5-O-phospho-beta-D-ribosyl)acetamidine + ATP = 5-amino-1-(5-phospho-beta-D-ribosyl)imidazole + ADP + phosphate + H(+) [RHEA:23032]

Sub-pathway: 5-amino-1-(5-phospho-D-ribosyl)imidazole-4-carboxylate from 5-amino-1-(5-phospho-D-ribosyl)imidazole (N5-CAIR route)
Step 1 of 2: 5-(carboxyamino)imidazole ribonucleotide synthase (EC 6.3.4.18). Genes: purK (GW579_12575, A0A6M2B4U6)
  5-amino-1-(5-phospho-beta-D-ribosyl)imidazole + hydrogencarbonate + ATP = 5-carboxyamino-1-(5-phospho-D-ribosyl)imidazole + ADP + phosphate + 2 H(+) [RHEA:19317]
Step 2 of 2: 5-(carboxyamino)imidazole ribonucleotide mutase (EC 5.4.99.18). Genes: purE (GW579_12580, A0A6M2B3S7)
  5-carboxyamino-1-(5-phospho-D-ribosyl)imidazole + H(+) = 5-amino-1-(5-phospho-D-ribosyl)imidazole-4-carboxylate [RHEA:13193]

Sub-pathway: 5-amino-1-(5-phospho-D-ribosyl)imidazole-4-carboxamide from 5-amino-1-(5-phospho-D-ribosyl)imidazole-4-carboxylate
Step 1 of 2: phosphoribosylaminoimidazolesuccinocarboxamide synthase (EC 6.3.2.6). Genes: purC (GW579_12705, A0A6M2B4K2)
  5-amino-1-(5-phospho-D-ribosyl)imidazole-4-carboxylate + L-aspartate + ATP = (2S)-2-[5-amino-1-(5-phospho-beta-D-ribosyl)imidazole-4-carboxamido]succinate + ADP + phosphate + 2 H(+) [RHEA:22628]
Step 2 of 2: adenylosuccinate lyase (EC 4.3.2.2). Genes: purB (GW579_14530, A0A6M2B6M3)
  N(6)-(1,2-dicarboxyethyl)-AMP = fumarate + AMP [RHEA:16853]
  (2S)-2-[5-amino-1-(5-phospho-beta-D-ribosyl)imidazole-4-carboxamido]succinate = 5-amino-1-(5-phospho-beta-D-ribosyl)imidazole-4-carboxamide + fumarate [RHEA:23920]

Sub-pathway: formate from 10-formyl-5,6,7,8-tetrahydrofolate
Step 1 of 1: formyltetrahydrofolate deformylase (EC 3.5.1.10). Genes: purU (GW579_01490, A0A6M2AXT7)
  (6R)-10-formyltetrahydrofolate + H2O = (6S)-5,6,7,8-tetrahydrofolate + formate + H(+) [RHEA:19833]

Not placed at a step:
Other members. Genes: GW579_02615 (A0A6M2AYE7)

Pathway: IMP biosynthesis via de novo pathway (purine metabolism) in Rahnella contaminans.
